EMBL GEMs Bacillus cecembensis DSM 21993: Cell Envelope Biosynthesis
Organism: Bacillus cecembensis DSM 21993
107 reactions and 46 genes.
The model file names no subsystems; reactions are grouped by the subsystem or pathway that their identifiers have in BiGG, VMH, KEGG or MetaCyc, so a group may be only a fragment of its pathway.

1. 3-oxoacyl-[acyl-carrier-protein] reductase (n-C4:0) (3OAR40), EC 1.1.1.100
   Acetoacetyl-ACP + H+ + NADPH ⇌ (3R)-3-Hydroxyacyl-[acyl-carrier protein] + NADP+  (cytosol)
   Genes: WP_057982778.1 or WP_057983576.1 or WP_057983945.1 or WP_057984925.1 or WP_057988615.1 or WP_057988626.1

2. 3-hydroxyacyl-[acyl-carrier-protein] dehydratase (n-C4:0) (3HAD40), EC 4.2.1.58
   (3R)-3-Hydroxyacyl-[acyl-carrier protein] → But-2-enoyl-[acyl-carrier protein] + H2O  (cytosol)

3. Enoyl-[acyl-carrier-protein] reductase (NADH) (n-C4:0) (EAR40x), EC 2.3.1.-
   But-2-enoyl-[acyl-carrier protein] + H+ + NADH → Butyryl-ACP (n-C4:0ACP) + NAD+  (cytosol)
   Genes: WP_057987751.1

4. 3-oxoacyl-[acyl-carrier-protein] synthase (n-C6:0) (3OAS60), EC 2.3.1.86
   Butyryl-ACP (n-C4:0ACP) + H+ + Malonyl-[acyl-carrier protein] → 3-Oxohexanoyl-[acyl-carrier protein] + Acyl carrier protein + CO2  (cytosol)
   Genes: WP_057989329.1

5. 3-oxoacyl-[acyl-carrier-protein] reductase (n-C6:0) (3OAR60), EC 2.3.1.86
   3-Oxohexanoyl-[acyl-carrier protein] + H+ + NADPH ⇌ (R)-3-Hydroxyhexanoyl-[acyl-carrier protein] + NADP+  (cytosol)
   Genes: WP_057982778.1 or WP_057983576.1 or WP_057983945.1 or WP_057984925.1 or WP_057988615.1 or WP_057988626.1

6. 3-hydroxyacyl-[acyl-carrier-protein] dehydratase (n-C6:0) (3HAD60), EC 4.2.1.59
   (R)-3-Hydroxyhexanoyl-[acyl-carrier protein] → H2O + Trans-Hex-2-enoyl-[acyl-carrier protein]  (cytosol)

7. Enoyl-[acyl-carrier-protein] reductase (NADH) (n-C6:0) (EAR60x), EC 2.3.1.-
   H+ + NADH + Trans-Hex-2-enoyl-[acyl-carrier protein] → Hexanoyl-ACP (n-C6:0ACP) + NAD+  (cytosol)
   Genes: WP_057987751.1

8. 3-oxoacyl-[acyl-carrier-protein] synthase (n-C8:0) (3OAS80), EC 2.3.1.86
   H+ + Hexanoyl-ACP (n-C6:0ACP) + Malonyl-[acyl-carrier protein] → 3-Oxooctanoyl-[acyl-carrier protein] + Acyl carrier protein + CO2  (cytosol)
   Genes: WP_057989329.1

9. 3-oxoacyl-[acyl-carrier-protein] reductase (n-C8:0) (3OAR80), EC 2.3.1.86
   3-Oxooctanoyl-[acyl-carrier protein] + H+ + NADPH ⇌ (R)-3-Hydroxyoctanoyl-[acyl-carrier protein] + NADP+  (cytosol)
   Genes: WP_057982778.1 or WP_057983576.1 or WP_057983945.1 or WP_057984925.1 or WP_057988615.1 or WP_057988626.1

10. 3-hydroxyacyl-[acyl-carrier-protein] dehydratase (n-C8:0) (3HAD80), EC 4.2.1.59
   (R)-3-Hydroxyoctanoyl-[acyl-carrier protein] → H2O + Trans-Oct-2-enoyl-[acyl-carrier protein]  (cytosol)

11. Enoyl-[acyl-carrier-protein] reductase (NADH) (n-C8:0) (EAR80x), EC 2.3.1.-
   H+ + NADH + Trans-Oct-2-enoyl-[acyl-carrier protein] → NAD+ + Octanoyl-ACP (n-C8:0ACP)  (cytosol)
   Genes: WP_057987751.1

12. 3-oxoacyl-[acyl-carrier-protein] synthase (n-C10:0) (3OAS100), EC 2.3.1.86
   H+ + Malonyl-[acyl-carrier protein] + Octanoyl-ACP (n-C8:0ACP) → 3-Oxodecanoyl-[acyl-carrier protein] + Acyl carrier protein + CO2  (cytosol)
   Genes: WP_057989329.1

13. 3-oxoacyl-[acyl-carrier-protein] reductase (n-C10:0) (3OAR100), EC 2.3.1.86
   3-Oxodecanoyl-[acyl-carrier protein] + H+ + NADPH ⇌ (R)-3-Hydroxydecanoyl-[acyl-carrier protein] + NADP+  (cytosol)
   Genes: WP_057982778.1 or WP_057983576.1 or WP_057983945.1 or WP_057984925.1 or WP_057988615.1 or WP_057988626.1

14. 3-hydroxyacyl-[acyl-carrier-protein] dehydratase (n-C10:0) (3HAD100), EC 4.2.1.59
   (R)-3-Hydroxydecanoyl-[acyl-carrier protein] → H2O + Trans-Dec-2-enoyl-[acyl-carrier protein]  (cytosol)

15. Enoyl-[acyl-carrier-protein] reductase (NADH) (n-C10:0) (EAR100x), EC 2.3.1.-
   H+ + NADH + Trans-Dec-2-enoyl-[acyl-carrier protein] → Decanoyl-ACP (n-C10:0ACP) + NAD+  (cytosol)
   Genes: WP_057987751.1

16. 3-oxoacyl-[acyl-carrier-protein] synthase (n-C12:0) (3OAS120), EC 2.3.1.86
   Decanoyl-ACP (n-C10:0ACP) + H+ + Malonyl-[acyl-carrier protein] → 3-Oxododecanoyl-[acyl-carrier protein] + Acyl carrier protein + CO2  (cytosol)
   Genes: WP_057989329.1

17. 3-oxoacyl-[acyl-carrier-protein] reductase (n-C12:0) (3OAR120), EC 2.3.1.86
   3-Oxododecanoyl-[acyl-carrier protein] + H+ + NADPH ⇌ (R)-3-Hydroxydodecanoyl-[acyl-carrier protein] + NADP+  (cytosol)
   Genes: WP_057982778.1 or WP_057983576.1 or WP_057983945.1 or WP_057984925.1 or WP_057988615.1 or WP_057988626.1

18. 3-hydroxyacyl-[acyl-carrier-protein] dehydratase (n-C12:0) (3HAD120), EC 4.2.1.59
   (R)-3-Hydroxydodecanoyl-[acyl-carrier protein] → H2O + Trans-Dodec-2-enoyl-[acyl-carrier protein]  (cytosol)

19. Enoyl-[acyl-carrier-protein] reductase (NADH) (n-C12:0) (EAR120x), EC 2.3.1.-
   H+ + NADH + Trans-Dodec-2-enoyl-[acyl-carrier protein] → Dodecanoyl-ACP (n-C12:0ACP) + NAD+  (cytosol)
   Genes: WP_057987751.1

20. 3-oxoacyl-[acyl-carrier-protein] synthase (n-C14:0) (3OAS140), EC 2.3.1.86
   Dodecanoyl-ACP (n-C12:0ACP) + H+ + Malonyl-[acyl-carrier protein] → 3-Oxotetradecanoyl-[acyl-carrier protein] + Acyl carrier protein + CO2  (cytosol)
   Genes: WP_057989329.1

21. 3-oxoacyl-[acyl-carrier-protein] reductase (n-C14:0) (3OAR140), EC 2.3.1.86
   3-Oxotetradecanoyl-[acyl-carrier protein] + H+ + NADPH ⇌ (R)-3-Hydroxytetradecanoyl-[acyl-carrier protein] + NADP+  (cytosol)
   Genes: WP_057982778.1 or WP_057983576.1 or WP_057983945.1 or WP_057984925.1 or WP_057988615.1 or WP_057988626.1

22. 3-hydroxyacyl-[acyl-carrier-protein] dehydratase (n-C14:0) (3HAD140), EC 4.2.1.59
   (R)-3-Hydroxytetradecanoyl-[acyl-carrier protein] → H2O + Trans-Tetradec-2-enoyl-[acyl-carrier protein]  (cytosol)

23. Enoyl-[acyl-carrier-protein] reductase (NADH) (n-C14:0) (EAR140x), EC 2.3.1.-
   H+ + NADH + Trans-Tetradec-2-enoyl-[acyl-carrier protein] → Myristoyl-ACP (n-C14:0ACP) + NAD+  (cytosol)
   Genes: WP_057987751.1

24. 3-oxoacyl-[acyl-carrier-protein] synthase (n-C16:0) (3OAS160), EC 2.3.1.86
   H+ + Malonyl-[acyl-carrier protein] + Myristoyl-ACP (n-C14:0ACP) → 3-Oxohexadecanoyl-[acyl-carrier protein] + Acyl carrier protein + CO2  (cytosol)
   Genes: WP_057989329.1

25. 3-oxoacyl-[acyl-carrier-protein] reductase (n-C16:0) (3OAR160), EC 2.3.1.86
   3-Oxohexadecanoyl-[acyl-carrier protein] + H+ + NADPH ⇌ R-3-hydroxypalmitoyl-[acyl-carrier protein] + NADP+  (cytosol)
   Genes: WP_057982778.1 or WP_057983576.1 or WP_057983945.1 or WP_057984925.1 or WP_057988615.1 or WP_057988626.1

26. 3-hydroxyacyl-[acyl-carrier-protein] dehydratase (n-C16:0) (3HAD160), EC 4.2.1.59
   R-3-hydroxypalmitoyl-[acyl-carrier protein] → H2O + Trans-Hexadec-2-enoyl-[acyl-carrier protein]  (cytosol)

27. Enoyl-[acyl-carrier-protein] reductase (NADH) (n-C16:0) (EAR160x), EC 1.3.1.9
   H+ + NADH + Trans-Hexadec-2-enoyl-[acyl-carrier protein] → NAD+ + Palmitoyl-ACP (n-C16:0ACP)  (cytosol)
   Genes: WP_057987751.1

28. 3-oxoacyl-[acyl-carrier-protein] synthase (n-C18:0) (3OAS180), EC 2.3.1.41
   H+ + Malonyl-[acyl-carrier protein] + Palmitoyl-ACP (n-C16:0ACP) → 3-Oxooctadecanoyl-[acyl-carrier protein] + Acyl carrier protein + CO2  (cytosol)
   Genes: WP_057989329.1

29. 3-oxoacyl-[acyl-carrier-protein] reductase (n-C18:0) (3OAR180), EC 1.1.1.100
   3-Oxooctadecanoyl-[acyl-carrier protein] + H+ + NADPH ⇌ (R)-3-Hydroxyoctadecanoyl-[acyl-carrier protein] + NADP+  (cytosol)
   Genes: WP_057982778.1 or WP_057983576.1 or WP_057983945.1 or WP_057984925.1 or WP_057988615.1 or WP_057988626.1

30. 3-hydroxyacyl-[acyl-carrier-protein] dehydratase (n-C18:0) (3HAD180), EC 4.2.1.61
   (R)-3-Hydroxyoctadecanoyl-[acyl-carrier protein] → H2O + Trans-octadec-2-enoyl-[acyl-carrier protein]  (cytosol)

31. Enoyl-[acyl-carrier-protein] reductase (NADH) (n-C18:0) (EAR180x), EC 1.3.1.9
   H+ + NADH + Trans-octadec-2-enoyl-[acyl-carrier protein] → NAD+ + Octadecanoyl-ACP (n-C18:0ACP)  (cytosol)
   Genes: WP_057987751.1

32. Acyl-[acyl-carrier-protein] synthetase  (n-C16:0) (AACPS3), EC 6.2.1.20
   Acyl carrier protein + ATP + Hexadecanoate (n-C16:0) → AMP + Palmitoyl-ACP (n-C16:0ACP) + Diphosphate  (cytosol)

33. Acyl-[acyl-carrier-protein] synthetase  (n-C16:1) (AACPS4)
   Acyl carrier protein + ATP + Hexadecenoate (n-C16:1) → AMP + Cis-hexadec-9-enoyl-[acyl-carrier protein] (n-C16:1) + Diphosphate  (cytosol)

34. 3-oxoacyl-[acyl-carrier-protein] synthase (n-C18:1) (3OAS181), EC 2.3.1.179
   H+ + Cis-hexadec-9-enoyl-[acyl-carrier protein] (n-C16:1) + Malonyl-[acyl-carrier protein] → 3-oxo-cis-vacc-11-enoyl-[acyl-carrier protein] + Acyl carrier protein + CO2  (cytosol)
   Genes: WP_057989329.1

35. 3-oxoacyl-[acyl-carrier-protein] reductase (n-C18:1) (3OAR181), EC 1.1.1.100
   3-oxo-cis-vacc-11-enoyl-[acyl-carrier protein] + H+ + NADPH → (R)-3-hydroxy-cis-vacc-11-enoyl-[acyl-carrier protein] + NADP+  (cytosol)
   Genes: WP_057982778.1 or WP_057983576.1 or WP_057983945.1 or WP_057984925.1 or WP_057988615.1 or WP_057988626.1

36. 3-hydroxyacyl-[acyl-carrier-protein] dehydratase (n-C18:1) (3HAD181), EC 4.2.1.61
   (R)-3-hydroxy-cis-vacc-11-enoyl-[acyl-carrier protein] → H2O + Trans-3-cis-11-vacceoyl-[acyl-carrier protein]  (cytosol)

37. Enoyl-[acyl-carrier-protein] reductase (NADH) (n-C18:1) (EAR181x), EC 1.3.1.9
   H+ + NADH + Trans-3-cis-11-vacceoyl-[acyl-carrier protein] → NAD+ + Cis-octadec-11-enoyl-[acyl-carrier protein] (n-C18:1)  (cytosol)
   Genes: WP_057987751.1

38. Acyl-[acyl-carrier-protein] synthetase  (n-C18:0) (AACPS6), EC 6.2.1.20
   Acyl carrier protein + ATP + Octadecanoate (n-C18:0) → AMP + Octadecanoyl-ACP (n-C18:0ACP) + Diphosphate  (cytosol)

39. Trans-2-decenoyl-ACP isomerase (T2DECAI)
   Trans-Dec-2-enoyl-[acyl-carrier protein] ⇌ Cis-dec-3-enoyl-[acyl-carrier protein] (n-C10:1)  (cytosol)

40. 3-oxoacyl-[acyl-carrier-protein] synthase (n-C12:1) (3OAS121), EC 2.3.1.41
   Cis-dec-3-enoyl-[acyl-carrier protein] (n-C10:1) + H+ + Malonyl-[acyl-carrier protein] → 3-oxo-cis-dodec-5-enoyl-[acyl-carrier protein] + Acyl carrier protein + CO2  (cytosol)
   Genes: WP_057989329.1

41. 3-oxoacyl-[acyl-carrier-protein] reductase (n-C12:1) (3OAR121), EC 1.1.1.100
   3-oxo-cis-dodec-5-enoyl-[acyl-carrier protein] + H+ + NADPH → (R)-3-hydroxy-cis-dodec-5-enoyl-[acyl-carrier protein] + NADP+  (cytosol)
   Genes: WP_057982778.1 or WP_057983576.1 or WP_057983945.1 or WP_057984925.1 or WP_057988615.1 or WP_057988626.1

42. 3-hydroxyacyl-[acyl-carrier-protein] dehydratase (n-C12:1) (3HAD121), EC 4.2.1.61
   (R)-3-hydroxy-cis-dodec-5-enoyl-[acyl-carrier protein] → H2O + Trans-3-cis-5-dodecenoyl-[acyl-carrier protein]  (cytosol)

43. Enoyl-[acyl-carrier-protein] reductase (NADH) (n-C12:1) (EAR121x), EC 1.3.1.9
   H+ + NADH + Trans-3-cis-5-dodecenoyl-[acyl-carrier protein] → Cis-dodec-5-enoyl-[acyl-carrier protein] (n-C12:1) + NAD+  (cytosol)
   Genes: WP_057987751.1

44. 3-oxoacyl-[acyl-carrier-protein] synthase (n-C14:1) (3OAS141), EC 2.3.1.41
   Cis-dodec-5-enoyl-[acyl-carrier protein] (n-C12:1) + H+ + Malonyl-[acyl-carrier protein] → 3-oxo-cis-myristol-7-eoyl-[acyl-carrier protein] + Acyl carrier protein + CO2  (cytosol)
   Genes: WP_057989329.1

45. 3-oxoacyl-[acyl-carrier-protein] reductase (n-C14:1) (3OAR141), EC 1.1.1.100
   3-oxo-cis-myristol-7-eoyl-[acyl-carrier protein] + H+ + NADPH → (R)-3-hydroxy-cis-myristol-7-eoyl-[acyl-carrier protein] + NADP+  (cytosol)
   Genes: WP_057982778.1 or WP_057983576.1 or WP_057983945.1 or WP_057984925.1 or WP_057988615.1 or WP_057988626.1

46. 3-hydroxyacyl-[acyl-carrier-protein] dehydratase (n-C14:1) (3HAD141), EC 4.2.1.61
   (R)-3-hydroxy-cis-myristol-7-eoyl-[acyl-carrier protein] → H2O + Trans-3-cis-7-myristoleoyl-[acyl-carrier protein]  (cytosol)

47. Enoyl-[acyl-carrier-protein] reductase (NADH) (n-C14:1) (EAR141x), EC 1.3.1.9
   H+ + NADH + Trans-3-cis-7-myristoleoyl-[acyl-carrier protein] → NAD+ + Cis-tetradec-7-enoyl-[acyl-carrier protein] (n-C14:1)  (cytosol)
   Genes: WP_057987751.1

48. 3-oxoacyl-[acyl-carrier-protein] synthase (n-C16:1) (3OAS161), EC 2.3.1.41
   H+ + Malonyl-[acyl-carrier protein] + Cis-tetradec-7-enoyl-[acyl-carrier protein] (n-C14:1) → 3-oxo-cis-palm-9-eoyl-[acyl-carrier protein] + Acyl carrier protein + CO2  (cytosol)
   Genes: WP_057989329.1

49. 3-oxoacyl-[acyl-carrier-protein] reductase (n-C16:1) (3OAR161), EC 1.1.1.100
   3-oxo-cis-palm-9-eoyl-[acyl-carrier protein] + H+ + NADPH → (R)-3-hydroxy-cis-palm-9-eoyl-[acyl-carrier protein] + NADP+  (cytosol)
   Genes: WP_057982778.1 or WP_057983576.1 or WP_057983945.1 or WP_057984925.1 or WP_057988615.1 or WP_057988626.1

50. 3-hydroxyacyl-[acyl-carrier-protein] dehydratase (n-C16:1) (3HAD161), EC 4.2.1.61
   (R)-3-hydroxy-cis-palm-9-eoyl-[acyl-carrier protein] → H2O + Trans-3-cis-9-palmitoleoyl-[acyl-carrier protein]  (cytosol)

51. Enoyl-[acyl-carrier-protein] reductase (NADH) (n-C16:1) (EAR161x), EC 1.3.1.9
   H+ + NADH + Trans-3-cis-9-palmitoleoyl-[acyl-carrier protein] → Cis-hexadec-9-enoyl-[acyl-carrier protein] (n-C16:1) + NAD+  (cytosol)
   Genes: WP_057987751.1

52. D-alanine-D-alanine ligase (reversible) (ALAALAr), EC 6.3.2.4
   2 D-Alanine + ATP ⇌ ADP + D-Alanyl-D-alanine + H+ + Phosphate  (cytosol)
   Genes: WP_057985791.1 or WP_057985944.1

53. UDP-N-acetylmuramoyl-L-alanyl-D-glutamyl-meso-2,6-diaminopimeloyl-D-alanyl-D-alanine synthetase (UGMDDS), EC 6.3.2.10
   D-Alanyl-D-alanine + ATP + UDP-N-acetylmuramoyl-L-alanyl-D-gamma-glutamyl-meso-2,6-diaminopimelate → ADP + H+ + Phosphate + UDP-N-acetylmuramoyl-L-alanyl-D-glutamyl-meso-2,6-diaminopimeloyl-D-alanyl-D-alanine  (cytosol)
   Genes: WP_057985943.1

54. Phospho-N-acetylmuramoyl-pentapeptide-transferase (meso-2,6-diaminopimelate) (PAPPT3), EC 2.7.8.13
   Undecaprenyl phosphate + UDP-N-acetylmuramoyl-L-alanyl-D-glutamyl-meso-2,6-diaminopimeloyl-D-alanyl-D-alanine → Undecaprenyl-diphospho-N-acetylmuramoyl-L-alanyl-D-glutamyl-meso-2,6-diaminopimeloyl-D-alanyl-D-alanine + UMP  (cytosol)
   Genes: WP_057985785.1

55. UDP-N-acetylglucosamine-N-acetylmuramyl-(pentapeptide)pyrophosphoryl-undecaprenol N-acetylglucosamine transferase (UAGPT3), EC 2.4.1.227
   UDP-N-acetyl-D-glucosamine + Undecaprenyl-diphospho-N-acetylmuramoyl-L-alanyl-D-glutamyl-meso-2,6-diaminopimeloyl-D-alanyl-D-alanine → H+ + Undecaprenyl-diphospho-N-acetylmuramoyl-(N-acetylglucosamine)-L-ala-D-glu-meso-2,6-diaminopimeloyl-D-ala-D-ala + UDP  (cytosol)
   Genes: WP_057985217.1 or WP_057986091.1

56. PBP substrate translocator (UAAGMDt)
   Undecaprenyl-diphospho-N-acetylmuramoyl-(N-acetylglucosamine)-L-ala-D-glu-meso-2,6-diaminopimeloyl-D-ala-D-ala [cytosol] ⇌ Undecaprenyl-diphospho-N-acetylmuramoyl-(N-acetylglucosamine)-L-ala-D-glu-meso-2,6-diaminopimeloyl-D-ala-D-ala [extracellular space]
   Genes: WP_057985793.1

57. Murein polymerizing transglycosylase 2 (three linked units) (MPTG2ex)
   Two linked disacharide pentapeptide murein units (uncrosslinked, middle of chain) + Undecaprenyl-diphospho-N-acetylmuramoyl-(N-acetylglucosamine)-L-ala-D-glu-meso-2,6-diaminopimeloyl-D-ala-D-ala → H+ + Three linked disacharide pentapeptide murein units (uncrosslinked, middle of chain) + Undecaprenyl diphosphate  (extracellular space)
   Genes: WP_083493798.1

58. Murein crosslinking transpeptidase 1A:(A2pm->D-ala) (periplasm) (MCTP2Aex)
   Three linked disacharide pentapeptide murein units (uncrosslinked, middle of chain) → 2 D-Alanine + Three disacharide linked murein units (pentapeptide crosslinked tetrapeptide (A2pm->D-ala) tetrapeptide corsslinked tetrapeptide (A2pm->D-ala)) (middle of chain)  (extracellular space)
   Genes: WP_083493798.1

59. Murein D,D-carboxypeptidase (murein5px4px4p) (periplasm) (MDDCP2ex), EC 3.4.16.4
   H2O + Three disacharide linked murein units (pentapeptide crosslinked tetrapeptide (A2pm->D-ala) tetrapeptide corsslinked tetrapeptide (A2pm->D-ala)) (middle of chain) → D-Alanine + Three disacharide linked murein units (tetrapeptide crosslinked tetrapeptide (A2pm->D-ala) & tetrapeptide corsslinked tetrapeptide (A2pm->D-ala)) (middle of chain)  (extracellular space)
   Genes: WP_057982158.1 or WP_057990087.1

60. Murein polymerizing transglycosylase (MPTGex)
   2 Undecaprenyl-diphospho-N-acetylmuramoyl-(N-acetylglucosamine)-L-ala-D-glu-meso-2,6-diaminopimeloyl-D-ala-D-ala → 2 H+ + Two linked disacharide pentapeptide murein units (uncrosslinked, middle of chain) + 2 Undecaprenyl diphosphate  (extracellular space)
   Genes: WP_083493798.1

61. Murein crosslinking transpeptidase 1A:(A2pm->D-ala) (periplasm) (MCTP1Aex)
   Two linked disacharide pentapeptide murein units (uncrosslinked, middle of chain) → D-Alanine + Two disacharide linked murein units, pentapeptide crosslinked tetrapeptide (A2pm->D-ala) (middle of chain)  (extracellular space)
   Genes: WP_083493798.1

62. Murein D,D-carboxypeptidase (murein5px4p) (periplasm) (MDDCP1ex), EC 3.4.16.4
   H2O + Two disacharide linked murein units, pentapeptide crosslinked tetrapeptide (A2pm->D-ala) (middle of chain) → D-Alanine + Two disacharide linked murein units, tetrapeptide corsslinked tetrapeptide (A2pm->D-ala) (middle of chain)  (extracellular space)
   Genes: WP_057982158.1 or WP_057990087.1

63. Murein crosslinking transpeptidase 1B:(A2pm->A2pm) (periplasm) (MCTP1Bex)
   Two linked disacharide pentapeptide murein units (uncrosslinked, middle of chain) → D-Alanyl-D-alanine + Two disacharide linked murein units, pentapeptide corsslinked tripeptide (A2pm->A2pm) (middle of chain)  (extracellular space)
   Genes: WP_083493798.1

64. Murein D,D-carboxypeptidase (murein5p5p) (periplasm) (MDDCP3ex), EC 3.4.16.4
   H2O + Two linked disacharide pentapeptide murein units (uncrosslinked, middle of chain) → D-Alanine + Two linked disacharide pentapeptide and tetrapeptide murein units (uncrosslinked, middle of chain)  (extracellular space)
   Genes: WP_057982158.1 or WP_057990087.1

65. Murein D,D-carboxypeptidase (murein5p4p) (periplasm) (MDDCP4ex), EC 3.4.16.4
   H2O + Two linked disacharide pentapeptide and tetrapeptide murein units (uncrosslinked, middle of chain) → D-Alanine + Two linked disacharide tetrapeptide murein units (uncrosslinked, middle of chain)  (extracellular space)
   Genes: WP_057982158.1 or WP_057990087.1

66. Fatty-acid-CoA ligase (decanoate transport via vectoral Co-A coupling) (FACOAL100t2pp)
   ATP [cytosol] + CoA [cytosol] + Decanoate (n-C10:0) [periplasm] + H+ [periplasm] → AMP [cytosol] + Decanoyl-CoA (n-C10:0CoA) [cytosol] + H+ [cytosol] + Diphosphate [cytosol]
   Genes: WP_057987178.1 or WP_057987584.1 or WP_057988631.1 or WP_083493770.1

67. Fatty-acid-CoA ligase (dodecanoate transport via vectoral Co-A coupling) (FACOAL120t2pp)
   ATP [cytosol] + CoA [cytosol] + Dodecanoate (n-C12:0) [periplasm] + H+ [periplasm] → AMP [cytosol] + Dodecanoyl-CoA (n-C12:0CoA) [cytosol] + H+ [cytosol] + Diphosphate [cytosol]
   Genes: WP_057987178.1 or WP_057987584.1 or WP_057988631.1 or WP_083493770.1

68. Fatty-acid-CoA ligase (tetradecanoate transport via vectoral Co-A coupling) (FACOAL140t2pp)
   ATP [cytosol] + CoA [cytosol] + H+ [periplasm] + Tetradecanoate (n-C14:0) [periplasm] → AMP [cytosol] + H+ [cytosol] + Diphosphate [cytosol] + Tetradecanoyl-CoA (n-C14:0CoA) [cytosol]
   Genes: WP_057987178.1 or WP_057987584.1 or WP_057988631.1 or WP_083493770.1

69. Fatty-acid-CoA thioesterase (tetradecanoate) (FACOAE140), EC 3.1.2.2
   H2O + Tetradecanoyl-CoA (n-C14:0CoA) → CoA + H+ + Tetradecanoate (n-C14:0)  (cytosol)
   Genes: WP_057986383.1

70. Fatty-acid-CoA ligase (tetradecenoate transport via vectoral Co-A coupling) (FACOAL141t2pp)
   ATP [cytosol] + CoA [cytosol] + H+ [periplasm] + Tetradecenoate (n-C14:1) [periplasm] → AMP [cytosol] + H+ [cytosol] + Diphosphate [cytosol] + Tetradecenoyl-CoA (n-C14:1CoA) [cytosol]
   Genes: WP_057987178.1 or WP_057987584.1 or WP_057988631.1 or WP_083493770.1

71. Fatty-acid-CoA ligase (hexadecanoate transport via vectoral Co-A coupling) (FACOAL160t2pp)
   ATP [cytosol] + CoA [cytosol] + H+ [periplasm] + Hexadecanoate (n-C16:0) [periplasm] → AMP [cytosol] + H+ [cytosol] + Palmitoyl-CoA (n-C16:0CoA) [cytosol] + Diphosphate [cytosol]
   Genes: WP_057987178.1 or WP_057987584.1 or WP_057988631.1 or WP_083493770.1

72. Fatty-acid-CoA thioesterase (hexadecanoate) (FACOAE160), EC 3.1.2.22
   H2O + Palmitoyl-CoA (n-C16:0CoA) → CoA + H+ + Hexadecanoate (n-C16:0)  (cytosol)
   Genes: WP_057986383.1

73. Fatty-acid-CoA ligase (hexadecenoate transport via vectoral Co-A coupling) (FACOAL161t2pp)
   ATP [cytosol] + CoA [cytosol] + H+ [periplasm] + Hexadecenoate (n-C16:1) [periplasm] → AMP [cytosol] + H+ [cytosol] + Hexadecenoyl-CoA (n-C16:1CoA) [cytosol] + Diphosphate [cytosol]
   Genes: WP_057987178.1 or WP_057987584.1 or WP_057988631.1 or WP_083493770.1

74. Fatty-acid-CoA thioesterase (hexadecenoate) (FACOAE161)
   H2O + Hexadecenoyl-CoA (n-C16:1CoA) → CoA + H+ + Hexadecenoate (n-C16:1)  (cytosol)
   Genes: WP_057986383.1

75. Fatty-acid-CoA ligase (octadecanoate transport via vectoral Co-A coupling) (FACOAL180t2pp)
   ATP [cytosol] + CoA [cytosol] + H+ [periplasm] + Octadecanoate (n-C18:0) [periplasm] → AMP [cytosol] + H+ [cytosol] + Diphosphate [cytosol] + Stearoyl-CoA (n-C18:0CoA) [cytosol]
   Genes: WP_057987178.1 or WP_057987584.1 or WP_057988631.1 or WP_083493770.1

76. Fatty-acid-CoA ligase (octadecenoate transport via vectoral Co-A coupling) (FACOAL181t2pp)
   ATP [cytosol] + CoA [cytosol] + H+ [periplasm] + Octadecenoate (n-C18:1) [periplasm] → AMP [cytosol] + H+ [cytosol] + Octadecenoyl-CoA (n-C18:1CoA) [cytosol] + Diphosphate [cytosol]
   Genes: WP_057987178.1 or WP_057987584.1 or WP_057988631.1 or WP_083493770.1

77. Fatty-acid-CoA ligase (hexanoate transport via vectoral Co-A coupling) (FACOAL60t2pp)
   ATP [cytosol] + CoA [cytosol] + H+ [periplasm] + Hexanoate (n-C6:0) [periplasm] → AMP [cytosol] + H+ [cytosol] + Hexanoyl-CoA (n-C6:0CoA) [cytosol] + Diphosphate [cytosol]
   Genes: WP_057987178.1 or WP_057987584.1 or WP_057988631.1 or WP_083493770.1

78. Fatty-acid-CoA ligase (octanoate transport via vectoral Co-A coupling) (FACOAL80t2pp)
   ATP [cytosol] + CoA [cytosol] + H+ [periplasm] + Octanoate (n-C8:0) [periplasm] → AMP [cytosol] + H+ [cytosol] + Octanoyl-CoA (n-C8:0CoA) [cytosol] + Diphosphate [cytosol]
   Genes: WP_057987178.1 or WP_057987584.1 or WP_057988631.1 or WP_083493770.1

79. Glucosamine-1-phosphate N-acetyltransferase (G1PACT), EC 2.3.1.157
   Acetyl-CoA + D-Glucosamine 1-phosphate → N-Acetyl-D-glucosamine 1-phosphate + CoA + H+  (cytosol)
   Genes: WP_057984379.1 or WP_057989515.1

80. UDP-N-acetylglucosamine diphosphorylase (UAGDP), EC 2.7.7.23
   N-Acetyl-D-glucosamine 1-phosphate + H+ + UTP → Diphosphate + UDP-N-acetyl-D-glucosamine  (cytosol)
   Genes: WP_057984379.1 or WP_057989515.1

81. UDP-N-acetylglucosamine 1-carboxyvinyltransferase (UAGCVT), EC 2.5.1.7
   Phosphoenolpyruvate + UDP-N-acetyl-D-glucosamine → Phosphate + UDP-N-acetyl-3-O-(1-carboxyvinyl)-D-glucosamine  (cytosol)
   Genes: WP_057986711.1 or WP_057986769.1

82. UDP-N-acetylenolpyruvoylglucosamine reductase (UAPGR), EC 1.3.1.98
   H+ + NADPH + UDP-N-acetyl-3-O-(1-carboxyvinyl)-D-glucosamine → NADP+ + UDP-N-acetylmuramate  (cytosol)
   Genes: WP_057986208.1

83. UDP-N-acetylmuramoyl-L-alanine synthetase (UAMAS), EC 6.3.2.8
   L-Alanine + ATP + UDP-N-acetylmuramate → ADP + H+ + Phosphate + UDP-N-acetylmuramoyl-L-alanine  (cytosol)
   Genes: WP_057989081.1

84. UDP-N-acetylmuramoyl-L-alanyl-D-glutamate synthetase (UAMAGS), EC 6.3.2.9
   ATP + D-Glutamate + UDP-N-acetylmuramoyl-L-alanine → ADP + H+ + Phosphate + UDP-N-acetylmuramoyl-L-alanyl-D-glutamate  (cytosol)
   Genes: WP_057985787.1

85. UDP-N-acetylmuramoyl-L-alanyl-D-glutamyl-meso-2,6-diaminopimelate synthetase (UAAGDS), EC 6.3.2.13
   Meso-2,6-Diaminoheptanedioate + ATP + UDP-N-acetylmuramoyl-L-alanyl-D-glutamate → ADP + H+ + Phosphate + UDP-N-acetylmuramoyl-L-alanyl-D-gamma-glutamyl-meso-2,6-diaminopimelate  (cytosol)
   Genes: WP_057985736.1 or WP_057988642.1

86. Alpha-D-glucose cytidylyltransferase (G1PCTYT), EC 2.7.7.33
   CTP + D-Glucose 1-phosphate + H+ ⇌ Diphosphate + CDP-glucose  (cytosol)

87. CDP glucose 4 6 dehydratase (CDPGLC46DH), EC 4.2.1.45
   CDP-glucose → H2O + CDP-4-dehydro-6-deoxy-D-glucose  (cytosol)

88. CDP 4 dehydro 6 deoxyglucose reductase (CDP4D6DGLCRx)
   H+ + NADH + CDP-4-dehydro-6-deoxy-D-glucose → H2O + NAD+ + CDP-4-dehydro-3-6-dideoxy-D-glucose  (cytosol)

89. CDP abequose synthase (CDPABEQS)
   H+ + NADH + CDP-4-dehydro-3-6-dideoxy-D-glucose → NAD+ + CDP-abequose  (cytosol)

90. Abequosyl transferase (UDCPAT)
   CDP-abequose + Undecaprenyl diphosphate galactose-rhamnose-mannose → CDP + H+ + Undecaprenyl diphosphate galactose-rhamnose-mannose-abequose  (cytosol)

91. O-antigen Acetyl-Transferase (OACT)
   Acetyl-CoA + Undecaprenyl diphosphate galactose-rhamnose-mannose-abequose → CoA + Undecaprenyl diphosphate galactose-rhamnose-mannose-abequose-acetyl  (cytosol)

92. Glucose-1-phosphate thymidylyltransferase (G1PTT), EC 2.7.7.24
   DTTP + D-Glucose 1-phosphate + H+ → DTDPglucose + Diphosphate  (cytosol)
   Genes: WP_057984502.1 or WP_057986838.1

93. DTDPglucose 4,6-dehydratase (TDPGDH), EC 4.2.1.46
   DTDPglucose → DTDP-4-dehydro-6-deoxy-D-glucose + H2O  (cytosol)
   Genes: WP_057984399.1 or WP_057986836.1 or WP_083493631.1

94. DTDP-4-dehydrorhamnose 3,5-epimerase (TDPDRE), EC 5.1.3.13
   DTDP-4-dehydro-6-deoxy-D-glucose → DTDP-4-dehydro-6-deoxy-L-mannose  (cytosol)

95. DTDP-4-dehydrorhamnose reductase (TDPDRR), EC 1.1.1.133
   DTDP-4-dehydro-6-deoxy-L-mannose + H+ + NADPH → DTDP-L-rhamnose + NADP+  (cytosol)
   Genes: WP_057982957.1

96. Rhamnosyl transferase (UDCPRT)
   DTDP-L-rhamnose + Undecaprenyl diphosphate galactose → DTDP + H+ + Undecaprenyl diphosphate galactose-rhamnose  (cytosol)

97. Mannosyl transferase (UDCPMT)
   GDP-D-mannose + Undecaprenyl diphosphate galactose-rhamnose → GDP + H+ + Undecaprenyl diphosphate galactose-rhamnose-mannose  (cytosol)

98. UTP-glucose-1-phosphate uridylyltransferase (irreversible) (GALUi), EC 2.7.7.9
   D-Glucose 1-phosphate + H+ + UTP → Diphosphate + UDPglucose  (cytosol)
   Genes: WP_057984480.1

99. Glutamine-fructose-6-phosphate transaminase (GF6PTA), EC 2.6.1.16
   D-Fructose 6-phosphate + L-Glutamine → D-Glucosamine 6-phosphate + L-Glutamate  (cytosol)
   Genes: WP_057986191.1

100. Phosphoglucosamine mutase (PGAMT), EC 5.4.2.10
   D-Glucosamine 1-phosphate ⇌ D-Glucosamine 6-phosphate  (cytosol)
   Genes: WP_057986192.1

101. Glutamate racemase (GLUR), EC 5.1.1.3
   D-Glutamate ⇌ L-Glutamate  (cytosol)
   Genes: WP_057989866.1

102. Mannose-1-phosphate guanylyltransferase (GDP) (MAN1PT2), EC 2.7.7.22
   GDP + H+ + D-Mannose 1-phosphate → GDP-D-mannose + Phosphate  (cytosol)
   Genes: WP_057988854.1

103. GDP-mannose mannosyl hydrolase (GDPMNH)
   GDP-D-mannose + H2O → GDP + H+ + D-Mannose  (cytosol)
   Genes: WP_057983760.1

104. Murein D,D-carboxypeptidase (murein5p3p) (periplasm) (MDDCP5ex), EC 3.4.16.4
   H2O + Two linked disacharide pentapeptide and tripeptide murein units (uncrosslinked, middle of chain) → D-Alanine + Two linked disacharide tetrapeptide and tripeptide murein units (uncrosslinked, middle of chain)  (extracellular space)
   Genes: WP_057982158.1 or WP_057990087.1

105. Myo-inositol 1-phosphatase (MI1PP), EC 3.1.3.25
   H2O + 1D-myo-Inositol 1-phosphate → Myo-Inositol + Phosphate  (cytosol)
   Genes: WP_057985695.1

106. Undecaprenyl-diphosphatase (UDCPDP)
   H2O + Undecaprenyl diphosphate → H+ + Phosphate + Undecaprenyl phosphate  (cytosol)
   Genes: WP_057988041.1

107. Undecaprenol-phosphate galactosephosphotransferase (UDCPGT)
   2 H+ + Undecaprenyl phosphate + UDPgalactose → UMP + Undecaprenyl diphosphate galactose  (cytosol)

Genes: WP_057982778.1, WP_057983576.1, WP_057983945.1, WP_057984925.1, WP_057988615.1, WP_057988626.1, WP_057989329.1, WP_057985791.1, WP_057985944.1, WP_057987751.1, WP_057986383.1, WP_057987178.1, WP_057987584.1, WP_057988631.1, WP_083493770.1, WP_057984379.1, WP_057989515.1, WP_057984502.1, WP_057986838.1, WP_057984480.1, WP_057983760.1, WP_057986191.1, WP_057989866.1, WP_057988854.1, WP_083493798.1, WP_057982158.1, WP_057990087.1, WP_057985695.1, WP_057985785.1, WP_057986192.1, WP_057982957.1, WP_057984399.1, WP_057986836.1, WP_083493631.1, WP_057985736.1, WP_057988642.1, WP_057985793.1, WP_057986711.1, WP_057986769.1, WP_057985217.1, WP_057986091.1, WP_057985787.1, WP_057989081.1, WP_057986208.1, WP_057988041.1, WP_057985943.1